L-leucine biosynthesis in Trichoderma gamsii

Class: Amino-acid biosynthesis. Proteins placed by automatic annotation (unreviewed entries).

Sub-pathway: L-leucine from 3-methyl-2-oxobutanoate
Step 2 of 4: 3-isopropylmalate dehydratase (EC 4.2.1.33). Genes: TGAM01_v207499 (A0A0W7VPC2)
  (2R,3S)-3-isopropylmalate = (2S)-2-isopropylmalate [RHEA:32287]
